MapMan bin: RNA processing > RNA surveillance > exosome complex > associated co-factor activities > SUPERKILLER (SKI) regulation complex > associated EXO9 interaction GTPase (SKI7)
Species: Glycine max
Database: MapMan bin assignment (PLAZA 5.0)
Identifier: 16.4.1.2.6.4
Parent bin: RNA processing > RNA surveillance > exosome complex > associated co-factor activities > SUPERKILLER (SKI) regulation complex

Genes assigned to this bin (2):
- LOC100798594 (HBS1-like protein)
- LOC100801724 (elongation factor 1-alpha)
